L-tryptophan biosynthesis in Gemmatimonas aurantiaca T-27

Class: Amino-acid biosynthesis. Proteins placed by automatic annotation (unreviewed entries).

Sub-pathway: L-tryptophan from chorismate
Step 2 of 5: anthranilate phosphoribosyltransferase (EC 2.4.2.18). Genes: trpD (GAU_1727, C1A3U4)
  N-(5-phospho-beta-D-ribosyl)anthranilate + diphosphate = 5-phospho-alpha-D-ribose 1-diphosphate + anthranilate [RHEA:11768]
Step 3 of 5: phosphoribosylanthranilate isomerase (EC 5.3.1.24). Genes: trpF (GAU_1724, C1A3U1)
  N-(5-phospho-beta-D-ribosyl)anthranilate = 1-(2-carboxyphenylamino)-1-deoxy-D-ribulose 5-phosphate [RHEA:21540]
Step 4 of 5: indole-3-glycerol-phosphate synthase (EC 4.1.1.48). Genes: trpC (GAU_1725, C1A3U2)
  1-(2-carboxyphenylamino)-1-deoxy-D-ribulose 5-phosphate + H(+) = (1S,2R)-1-C-(indol-3-yl)glycerol 3-phosphate + CO2 + H2O [RHEA:23476]
Step 5 of 5: tryptophan synthase (EC 4.2.1.20). Genes: trpA (GAU_1720, C1A952), trpB (GAU_1723, C1A955)
  (1S,2R)-1-C-(indol-3-yl)glycerol 3-phosphate + L-serine = D-glyceraldehyde 3-phosphate + L-tryptophan + H2O [RHEA:10532]
